# Phytohormone action > brassinosteroid > perception and signal transduction > receptor complex > signalling protein kinase (BSK)

Organism: Oryza sativa ssp. indica
Source: MapMan bin assignment (PLAZA 5.0)

Genes assigned to this bin (5):
- OsR498G0305179900.01
- OsR498G0307301100.01
- OsR498G0409514300.01
- OsR498G1019125100.01
- OsR498G1019232500.01

Identifier: 11.3.2.1.4
Parent bin: Phytohormone action > brassinosteroid > perception and signal transduction > receptor complex
